Gluconeogenesis in Musa balbisiana

Class: Carbohydrate biosynthesis. Proteins placed by automatic annotation (unreviewed entries).

Member: phosphoenolpyruvate carboxykinase (ATP) (EC 4.1.1.49). Genes: C4D60_Mb05t14380 (A0A4S8JW42), C4D60_Mb08t14570 (A0A4S8K3T3), C4D60_Mb04t29210 (A0A4S8KFG3), C4D60_Mb04t28020 (A0A4S8KFR7)
  oxaloacetate + ATP = phosphoenolpyruvate + ADP + CO2 [RHEA:18617]
